A KEGG organism pathway
Organism: Citrobacter braakii (Prokaryotes > Bacteria > Enterobacteria > Citrobacter)
Derived from the reference map by orthology, which does not show that the pathway is active here.

Reaction sequence 1
1) L-Valine <=> 3-Methyl-2-oxobutanoic acid. L-Valine + 2-Oxoglutarate <=> 3-Methyl-2-oxobutanoic acid + L-Glutamate (R01214, EC 2.6.1.42). Catalysed by branched-chain amino acid aminotransferase: A6J81_16960.
2) 3-Methyl-2-oxobutanoic acid => 2-Dehydropantoate. 5,10-Methylenetetrahydrofolate + 3-Methyl-2-oxobutanoic acid + H2O <=> Tetrahydrofolate + 2-Dehydropantoate (R01226, EC 2.1.2.11). Catalysed by 3-methyl-2-oxobutanoate hydroxymethyltransferase: panB (A6J81_12705).
3) 2-Dehydropantoate <=> (R)-Pantoate. (R)-Pantoate + NADP+ <=> 2-Dehydropantoate + NADPH + H+ (R02472, EC 1.1.1.169). Catalysed by 2-dehydropantoate 2-reductase: A6J81_11090.
4) New starting compound: L-Aspartate => beta-Alanine. L-Aspartate <=> beta-Alanine + CO2 (R00489, EC 4.1.1.11). Catalysed by aspartate 1-decarboxylase: panD (A6J81_12715).
5) (R)-Pantoate + beta-Alanine => Pantothenate. ATP + (R)-Pantoate + beta-Alanine <=> AMP + Diphosphate + Pantothenate (R02473, EC 6.3.2.1). Catalysed by pantoate--beta-alanine ligase: A6J81_12710.

Reaction sequence 2
1) Pantothenate => D-4'-Phosphopantothenate. ATP + Pantothenate <=> ADP + D-4'-Phosphopantothenate (R03018, EC 2.7.1.33). Catalysed by type I pantothenate kinase: A6J81_15830.
2) D-4'-Phosphopantothenate => (R)-4'-Phosphopantothenoyl-L-cysteine. CTP + D-4'-Phosphopantothenate + L-Cysteine <=> CMP + Diphosphate + (R)-4'-Phosphopantothenoyl-L-cysteine (R04231, EC 6.3.2.5). Catalysed by phosphopantothenoylcysteine decarboxylase / phosphopantothenate---cysteine ligase: coaBC (A6J81_17760).
3) (R)-4'-Phosphopantothenoyl-L-cysteine => Pantetheine 4'-phosphate. (R)-4'-Phosphopantothenoyl-L-cysteine <=> Pantetheine 4'-phosphate + CO2 (R03269, EC 4.1.1.36). Catalysed by phosphopantothenoylcysteine decarboxylase / phosphopantothenate---cysteine ligase: coaBC.
4) Pantetheine 4'-phosphate <=> Dephospho-CoA. ATP + Pantetheine 4'-phosphate <=> Diphosphate + Dephospho-CoA (R03035, EC 2.7.7.3). Catalysed by pantetheine-phosphate adenylyltransferase: A6J81_17785.
5) Dephospho-CoA => CoA. ATP + Dephospho-CoA <=> ADP + CoA (R00130, EC 2.7.1.24). Catalysed by dephospho-CoA kinase: A6J81_12870.

Further reactions
- Pantetheine 4'-phosphate <=> Dephospho-CoA. Dephospho-CoA + H2O <=> Pantetheine 4'-phosphate + AMP (R03036, EC 3.6.1.9). Catalysed by nucleoside triphosphate diphosphatase: A6J81_22160.
- CoA + Apo-[acyl-carrier protein] => Acyl-carrier protein + Adenosine 3',5'-bisphosphate. CoA + Apo-[acyl-carrier protein] <=> Adenosine 3',5'-bisphosphate + Acyl-carrier protein (R01625, EC 2.7.8.7, 2.7.8.-). Catalysed by holo-[acyl-carrier protein] synthase: acpS (A6J81_23530); enterobactin synthetase component D / holo-[acyl-carrier protein] synthase: A6J81_10180; 4'-phosphopantetheinyl transferase: A6J81_18580.
- Acyl-carrier protein => Pantetheine 4'-phosphate + Apo-[acyl-carrier protein]. Acyl-carrier protein + H2O <=> Pantetheine 4'-phosphate + Apo-[acyl-carrier protein] (R01623, EC 3.1.4.14). Catalysed by acyl carrier protein phosphodiesterase: A6J81_11210.
- Pyruvate => (S)-2-Acetolactate. (S)-2-Acetolactate + CO2 <=> 2 Pyruvate (R00226, EC 2.2.1.6). Catalysed by acetolactate synthase I/II/III large subunit: A6J81_13000, A6J81_16970, A6J81_17415; acetolactate synthase I/III small subunit: A6J81_12995, ilvN (A6J81_17420); acetolactate synthase II small subunit: A6J81_16965.
- (S)-2-Acetolactate => (R)-2,3-Dihydroxy-3-methylbutanoate. (R)-2,3-Dihydroxy-3-methylbutanoate + NADP+ <=> (S)-2-Acetolactate + NADPH + H+ (R04439, EC 1.1.1.86). Catalysed by ketol-acid reductoisomerase: A6J81_16935.
- (R)-2,3-Dihydroxy-3-methylbutanoate => 3-Methyl-2-oxobutanoic acid. (R)-2,3-Dihydroxy-3-methylbutanoate <=> 3-Methyl-2-oxobutanoic acid + H2O (R04441, EC 4.2.1.9). Catalysed by dihydroxy-acid dehydratase: A6J81_16955.
- 5,6-Dihydrouracil <=> Uracil. 5,6-Dihydrouracil + NAD+ <=> Uracil + NADH + H+ (R00977, EC 1.3.1.1). Catalysed by dihydropyrimidine dehydrogenase (NAD+) subunit PreT: A6J81_00295; dihydropyrimidine dehydrogenase (NAD+) subunit PreA: A6J81_00290.
- Pantetheine => Pantetheine 4'-phosphate. ATP + Pantetheine <=> ADP + Pantetheine 4'-phosphate (R02971, EC 2.7.1.33). Catalysed by type I pantothenate kinase: A6J81_15830.
- N-((R)-Pantothenoyl)-L-cysteine => (R)-4'-Phosphopantothenoyl-L-cysteine. ATP + N-((R)-Pantothenoyl)-L-cysteine <=> ADP + (R)-4'-Phosphopantothenoyl-L-cysteine (R04391, EC 2.7.1.33). Catalysed by type I pantothenate kinase: A6J81_15830.

Compounds on the reference map, across all species
CoA; Pyruvate; L-Aspartate; Adenosine 3',5'-bisphosphate; L-Cysteine; beta-Alanine; Uracil; 3-Methyl-2-oxobutanoic acid; L-Valine; Acyl-carrier protein; 5,6-Dihydrouracil; (R)-Pantoate; Spermine; Pantetheine; Pantothenate; Dephospho-CoA; 2-Dehydropantoate; (R)-4-Dehydropantoate; (R)-3,3-Dimethylmalate; Pantetheine 4'-phosphate; 3-Ureidopropionate; D-4'-Phosphopantothenate; Apo-[acyl-carrier protein]; N-((R)-Pantothenoyl)-L-cysteine; (R)-2,3-Dihydroxy-3-methylbutanoate; (R)-4'-Phosphopantothenoyl-L-cysteine; 3-Aminopropanal; Pantothenol; (S)-2-Acetolactate; (R)-4-Phosphopantoate

Name of this pathway: Pantothenate and CoA biosynthesis - Citrobacter braakii
KEGG pathway cbra00770
Class: Metabolism > Metabolism of cofactors and vitamins

Modules complete in this genome
- Valine/isoleucine biosynthesis, pyruvate => valine / 2-oxobutanoate => isoleucine (M00019)
- Pantothenate biosynthesis, valine/L-aspartate => pantothenate (M00119)
- Coenzyme A biosynthesis, pantothenate => CoA (M00120)

Related pathways
- Glycolysis / Gluconeogenesis; Pyrimidine metabolism; Alanine, aspartate and glutamate metabolism; Cysteine and methionine metabolism; Arginine and proline metabolism; beta-Alanine metabolism; Propanoate metabolism
